Pathway: D-Amino acid metabolism - Seriola lalandi dorsalis (Yellowtail amberjack)
KEGG pathway slal00470
Organism: Seriola lalandi dorsalis (Yellowtail amberjack) (Eukaryotes > Animals > Fishes > other Teleostei)
Genes are placed on KEGG's reference pathway by orthology. The organism may not use every step.
Class: Metabolism > Metabolism of other amino acids

Reactions:
cis-4-Hydroxy-D-proline => 1-Pyrroline-4-hydroxy-2-carboxylate. cis-4-Hydroxy-D-proline + Oxygen <=> 1-Pyrroline-4-hydroxy-2-carboxylate + Hydrogen peroxide (R04221, EC 1.4.3.3). Catalysed by D-amino-acid oxidase: dao (111660352).
D-Ornithine => 5-Amino-2-oxopentanoic acid. D-Ornithine + H2O + Oxygen <=> 5-Amino-2-oxopentanoic acid + Ammonia + Hydrogen peroxide (R02457, EC 1.4.3.3). Catalysed by D-amino-acid oxidase: dao.
D-Arginine => 5-Guanidino-2-oxopentanoate. D-Arginine + H2O + Oxygen <=> 5-Guanidino-2-oxopentanoate + Ammonia + Hydrogen peroxide (R02923, EC 1.4.3.3). Catalysed by D-amino-acid oxidase: dao.
D-Aspartate => Oxaloacetate. D-Aspartate + H2O + Oxygen <=> Oxaloacetate + Ammonia + Hydrogen peroxide (R00359, EC 1.4.3.1). Catalysed by D-aspartate oxidase: ddo (111665909).
D-Glutamine => D-Glutamate. D-Glutamine + H2O <=> D-Glutamate + Ammonia (R01579, EC 3.5.1.2). Catalysed by glutaminase: 111649593, 111655005, gls2b (111655096), glsb (111667432), glsa (111672443).
D-Serine <=> Pyruvate. D-Serine <=> Pyruvate + Ammonia (R00221, EC 4.3.1.18). Catalysed by D-serine ammonia-lyase: 111666465.
D-Proline => 1-Pyrroline-2-carboxylate. D-Proline + Oxygen <=> 1-Pyrroline-2-carboxylate + Hydrogen peroxide (R02894, EC 1.4.3.3). Catalysed by D-amino-acid oxidase: dao.
